N(7)-methylguanine-tRNA biosynthesis in Teichococcus oryzae

Class: tRNA modification. Proteins placed by automatic annotation (unreviewed entries).

Member: tRNA (guanine(46)-N(7))-methyltransferase (EC 2.1.1.33). Genes: trmB (F0Q34_07550, A0A5B2THD9)
  guanosine(46) in tRNA + S-adenosyl-L-methionine = N(7)-methylguanosine(46) in tRNA + S-adenosyl-L-homocysteine [RHEA:42708]
